Cell wall organisation > sporopollenin > export > sporopollenin export factor (IEF)
Manihot esculenta, MapMan bin assignment (MapMan store resource 540)

Identifier: 21.8.2.2
Parent bin: Cell wall organisation > sporopollenin > export

Genes assigned to this bin (1):
- LOC110609379 (uncharacterized LOC110609379)
